NADH dehydrogenase in Cohnella candidum 18JY8-7

Genome GCF_003713065.1 (Bacilli); 11 of 15 orthologous groups present.

- NuoB, NADH:ubiquinone oxidoreductase 20 kD subunit (chain B) or related Fe-S oxidoreductase (COG0377; EC 7.1.1.2): EAV92_RS17520 (WP_123042284.1, 171 aa)
  a ubiquinone + NADH + 5 H(+)(in) = a ubiquinol + NAD(+) + 4 H(+)(out)
- NuoD, NADH:ubiquinone oxidoreductase 49 kD subunit (chain D) (COG0649; EC 7.1.1.2): EAV92_RS17510 (WP_123042282.1, 366 aa)
  a ubiquinone + NADH + 5 H(+)(in) = a ubiquinol + NAD(+) + 4 H(+)(out)
- NuoK, NADH:ubiquinone oxidoreductase subunit 11 or 4L (chain K) (COG0713; EC 7.1.1.2): EAV92_RS17490 (WP_123042278.1, 102 aa)
  a ubiquinone + NADH + 5 H(+)(in) = a ubiquinol + NAD(+) + 4 H(+)(out)
- NuoA, NADH:ubiquinone oxidoreductase subunit 3 (chain A) (COG0838; EC 7.1.1.2): EAV92_RS17525 (WP_123042285.1, 123 aa)
  a ubiquinone + NADH + 5 H(+)(in) = a ubiquinol + NAD(+) + 4 H(+)(out)
- NuoJ, NADH:ubiquinone oxidoreductase subunit 6 (chain J) (COG0839; EC 7.1.1.2): EAV92_RS17495 (WP_123042279.1, 173 aa)
  a ubiquinone + NADH + 5 H(+)(in) = a ubiquinol + NAD(+) + 4 H(+)(out)
- NuoC, NADH:ubiquinone oxidoreductase 27 kD subunit (chain C) (COG0852; EC 7.1.1.2): EAV92_RS17515 (WP_123042283.1, 300 aa)
  a ubiquinone + NADH + 5 H(+)(in) = a ubiquinol + NAD(+) + 4 H(+)(out)
- NuoH, NADH:ubiquinone oxidoreductase subunit 1 (chain H) (COG1005; EC 7.1.1.2): EAV92_RS17505 (WP_123042281.1, 338 aa)
  a ubiquinone + NADH + 5 H(+)(in) = a ubiquinol + NAD(+) + 4 H(+)(out)
- NuoN, NADH:ubiquinone oxidoreductase subunit 2 (chain N) (COG1007; EC 7.1.1.2): EAV92_RS17475 (WP_123042275.1, 513 aa)
  a ubiquinone + NADH + 5 H(+)(in) = a ubiquinol + NAD(+) + 4 H(+)(out)
- NuoM, NADH:ubiquinone oxidoreductase subunit 4 (chain M) (COG1008; EC 7.1.1.2): EAV92_RS17480 (WP_123042276.1, 537 aa)
  a ubiquinone + NADH + 5 H(+)(in) = a ubiquinol + NAD(+) + 4 H(+)(out)
- NuoL, Membrane H+-translocase/NADH:ubiquinone oxidoreductase subunit 5 (chain L)/Multisubunit Na+/H+ antiporter, MnhA subunit (COG1009; EC 7.1.1.2): EAV92_RS17485 (WP_123042277.1, 621 aa)
  a ubiquinone + NADH + 5 H(+)(in) = a ubiquinol + NAD(+) + 4 H(+)(out)
- NuoI, Formate hydrogenlyase subunit 6/NADH:ubiquinone oxidoreductase 23 kD subunit (chain I) (COG1143; EC 7.1.1.2): EAV92_RS17500 (WP_123042280.1, 150 aa)
  a ubiquinone + NADH + 5 H(+)(in) = a ubiquinol + NAD(+) + 4 H(+)(out)
Not found in this genome: NuoG (COG1034), NuoF (COG1894), NuoE (COG1905), NDUFA12 (COG3761)
